Organism: Desulfoscipio gibsoniae DSM 7213, genome GCF_000233715.2 (Clostridia); 3 of 6 orthologous groups of one pathway present.

- PpsA, Phosphoenolpyruvate synthase/pyruvate phosphate dikinase (COG0574; EC 2.7.9.1;EC 2.7.9.2): DESGI_RS00945 (WP_006524718.1, 452 aa), DESGI_RS01050 (WP_006523273.1, 890 aa), DESGI_RS04825 (WP_006521214.1, 909 aa), DESGI_RS05050 (WP_006521264.1, 901 aa), DESGI_RS05055 (WP_006521265.1, 881 aa), DESGI_RS06460 (WP_006522660.1, 885 aa), DESGI_RS11275 (WP_006523025.1, 851 aa), DESGI_RS11465 (WP_006523062.1, 355 aa), DESGI_RS11470 (WP_006523063.1, 612 aa), DESGI_RS20195 (WP_006521449.1, 851 aa), DESGI_RS25485 (WP_245561139.1, 327 aa), DESGI_RS25495 (WP_052543915.1, 76 aa), DESGI_RS25750 (WP_006520677.1, 149 aa)
  pyruvate + phosphate + ATP = phosphoenolpyruvate + AMP + diphosphate + H(+); pyruvate + ATP + H2O = phosphoenolpyruvate + AMP + phosphate + 2 H(+)
- PckA, Phosphoenolpyruvate carboxykinase, ATP-dependent (COG1866; EC 4.1.1.49): DESGI_RS11110 (WP_006524799.1, 512 aa)
  oxaloacetate + ATP = phosphoenolpyruvate + ADP + CO2
- SuhB, Archaeal fructose-1,6-bisphosphatase (COG0483; EC 3.1.3.11): DESGI_RS02155 (WP_006523523.1, 273 aa)
  beta-D-fructose 1,6-bisphosphate + H2O = beta-D-fructose 6-phosphate + phosphate
Not found in this genome: PckG (COG1274), Fbp (COG0158), FbpC (COG3855)

Pathway or system: Gluconeogenesis.
